Pathway: Glycerophospholipid metabolism - Atta cephalotes (leaf cutting ant)
KEGG pathway acep00564
Organism: Atta cephalotes (leaf cutting ant) (Eukaryotes > Animals > Insects > Hymenoptera)
Derived from the reference map by orthology, which does not show that the pathway is active here.
Class: Metabolism > Lipid metabolism

[Phosphatidylcholine (PC) biosynthesis, choline => PC (module M00090, complete in this genome)]
Step 1: Choline => Choline phosphate. ATP + Choline <=> ADP + Choline phosphate (R01021, EC 2.7.1.32). Catalysed by choline/ethanolamine kinase: 105622204.
Step 2: Choline phosphate => CDP-choline. CTP + Choline phosphate <=> Diphosphate + CDP-choline (R01890, EC 2.7.7.15). Catalysed by choline-phosphate cytidylyltransferase: 105618381.
Step 3: CDP-choline => Phosphatidylcholine. CDP-choline + 1,2-Diacyl-sn-glycerol <=> CMP + Phosphatidylcholine (R01321, EC 2.7.8.2). Catalysed by choline/ethanolamine phosphotransferase: bbc (105618031).

[Phosphatidylethanolamine (PE) biosynthesis, ethanolamine => PE (module M00092, complete in this genome)]
Step 1: Ethanolamine => Ethanolamine phosphate. ATP + Ethanolamine <=> ADP + Ethanolamine phosphate (R01468, EC 2.7.1.82). Catalysed by ethanolamine kinase: eas (105618913); choline/ethanolamine kinase: 105622204.
Step 2: Ethanolamine phosphate => CDP-ethanolamine. CTP + Ethanolamine phosphate <=> Diphosphate + CDP-ethanolamine (R02038, EC 2.7.7.14). Catalysed by ethanolamine-phosphate cytidylyltransferase: Pect (105626933).
Step 3: CDP-ethanolamine => Phosphatidylethanolamine. CDP-ethanolamine + 1,2-Diacyl-sn-glycerol <=> CMP + Phosphatidylethanolamine (R02057, EC 2.7.8.1). Catalysed by ethanolaminephosphotransferase: 105618976; choline/ethanolamine phosphotransferase: bbc.

[Phosphatidylethanolamine (PE) biosynthesis, PA => PS => PE (module M00093, partly present)]
Step 1: Phosphatidate => CDP-diacylglycerol. CTP + Phosphatidate <=> Diphosphate + CDP-diacylglycerol (R01799, EC 2.7.7.41). Catalysed by phosphatidate cytidylyltransferase: Cds (105618237).
Step 2: CDP-diacylglycerol => Phosphatidylserine. Reaction R01800. No gene is listed for this step.
Step 3: Phosphatidylserine => Phosphatidylethanolamine. Phosphatidylserine <=> Phosphatidylethanolamine + CO2 (R02055, EC 4.1.1.65). Catalysed by phosphatidylserine decarboxylase: Pisd (105622195).

[Further reactions]
  Choline => Acetylcholine. Acetyl-CoA + Choline <=> CoA + Acetylcholine (R01023, EC 2.3.1.6). Catalysed by choline O-acetyltransferase: ChAT (105623295).
  Acetylcholine => Choline. Acetylcholine + H2O <=> Choline + Acetate (R01026, EC 3.1.1.7). Catalysed by acetylcholinesterase: 105625151, 105623615, 105621061.
  Phosphatidylcholine => Phosphatidate. Phosphatidylcholine + H2O <=> Phosphatidate + Choline (R01310, EC 3.1.4.4). Catalysed by phospholipase D1/2: Pld (105627094); phospholipase D3/4: Pld3 (105627606), 105625223.
  Phosphatidate => 1,2-Diacyl-sn-glycerol. Phosphatidate + H2O <=> 1,2-Diacyl-sn-glycerol + Orthophosphate (R02239, EC 3.1.3.4). Catalysed by phospholipid phosphatase: wun (105622438), 105627362; phosphatidate phosphatase LPIN: Lpin (105622436).
  1,2-Diacyl-sn-glycerol => Phosphatidate. ATP + 1,2-Diacyl-sn-glycerol <=> ADP + Phosphatidate (R02240, EC 2.7.1.107). Catalysed by diacylglycerol kinase (ATP): Dgkepsilon (105621590), 105621174, Dgk (105624132), rdgA (105618825), 105625393.
  Phosphatidylcholine => 1-Acyl-sn-glycero-3-phosphocholine. Phosphatidylcholine + H2O <=> 1-Acyl-sn-glycero-3-phosphocholine + Fatty acid (R01315, EC 3.1.1.4). Catalysed by secretory phospholipase A2: GXIVsPLA2 (105627537), 105626338, 105617590, 105625247, 105621604, 105618807; phospholipase B1, membrane-associated: 105623326; calcium-independent phospholipase A2: iPLA2-VIA (105621014).
  1-Acyl-sn-glycero-3-phosphocholine => Phosphatidylcholine. Acyl-CoA + 1-Acyl-sn-glycero-3-phosphocholine <=> CoA + Phosphatidylcholine (R01318, EC 2.3.1.23). Catalysed by lysophosphatidylcholine acyltransferase / lyso-PAF acetyltransferase: LPCAT (105619137); lysophospholipid acyltransferase 5: nes (105619938).
  1-Acyl-sn-glycero-3-phosphocholine => sn-Glycero-3-phosphocholine. 1-Acyl-sn-glycero-3-phosphocholine + H2O <=> sn-Glycero-3-phosphocholine + Fatty acid (R02746, EC 3.1.1.5). Catalysed by lysophospholipase III: 105618870; phospholipase B1, membrane-associated: 105623326; lysophospholipid hydrolase: sws (105624674).
  sn-Glycero-3-phosphocholine => sn-Glycerol 3-phosphate + Choline. sn-Glycero-3-phosphocholine + H2O <=> Choline + sn-Glycerol 3-phosphate (R01030, EC 3.1.4.2). Catalysed by glycerophosphocholine phosphodiesterase GPCPD1: 105627339.
  sn-Glycerol 3-phosphate <=> Glycerone phosphate. sn-Glycerol 3-phosphate + NAD+ <=> Glycerone phosphate + NADH + H+ (R00842, EC 1.1.1.8). Catalysed by glycerol-3-phosphate dehydrogenase (NAD+): Gpdh1 (105625674), 105625676.
  Glycerone phosphate => Acylglycerone phosphate. Acyl-CoA + Glycerone phosphate <=> CoA + Acylglycerone phosphate (R01013, EC 2.3.1.42). Catalysed by glyceronephosphate O-acyltransferase: Dhap-at (105617458).
  1-Acyl-sn-glycerol 3-phosphate => Phosphatidate. Phosphatidate + CoA <=> 1-Acyl-sn-glycerol 3-phosphate + Acyl-CoA (R02241, EC 2.3.1.51). Catalysed by lysophosphatidate acyltransferase: Agpat1 (105619932); lysophospholipid acyltransferase 1/2: oys (105624643); lysophosphatidic acid acyltransferase / lysophosphatidylinositol acyltransferase: 105625636.
  sn-Glycerol 3-phosphate <=> Glycerone phosphate. sn-Glycerol 3-phosphate + FAD <=> Glycerone phosphate + FADH2 (R00848, EC 1.1.5.3). Catalysed by glycerol-3-phosphate dehydrogenase: Gpo1 (105622555).
  sn-Glycerol 3-phosphate => 1-Acyl-sn-glycerol 3-phosphate. sn-Glycerol 3-phosphate + Acyl-CoA <=> 1-Acyl-sn-glycerol 3-phosphate + CoA (R00851, EC 2.3.1.15). Catalysed by glycerol-3-phosphate O-acyltransferase 1/2: mino (105618512); glycerol-3-phosphate O-acyltransferase 3/4: Gpat4 (105618500).
  Phosphatidylcholine => Phosphatidylserine. Phosphatidylcholine + L-Serine <=> Phosphatidylserine + Choline (R07377). Catalysed by phosphatidylserine synthase 1: l(3)77CDf (105621625).
  2-Acyl-sn-glycero-3-phosphocholine => sn-Glycero-3-phosphocholine. 2-Acyl-sn-glycero-3-phosphocholine + H2O <=> sn-Glycero-3-phosphocholine + Fatty acid (R02747, EC 3.1.1.5). Catalysed by lysophospholipase II: Apt1 (105619840); phospholipase B1, membrane-associated: 105623326; lysophospholipid hydrolase: sws.
  Phosphatidylethanolamine => Phosphatidate. Phosphatidylethanolamine + H2O <=> Ethanolamine + Phosphatidate (R02051, EC 3.1.4.4). Catalysed by phospholipase D1/2: Pld; phospholipase D3/4: Pld3, 105625223.
  Ethanolamine phosphate => Acetaldehyde. Ethanolamine phosphate + H2O <=> Acetaldehyde + Ammonia + Orthophosphate (R00748, EC 4.2.3.2). Catalysed by ethanolamine-phosphate phospho-lyase: 105625926.
  Phosphatidylethanolamine => 1-Acyl-sn-glycero-3-phosphoethanolamine. Phosphatidylethanolamine + H2O <=> 1-Acyl-sn-glycero-3-phosphoethanolamine + Fatty acid (R02053, EC 3.1.1.4). Catalysed by secretory phospholipase A2: GXIVsPLA2, 105626338, 105617590, 105625247, 105621604, 105618807; phospholipase B1, membrane-associated: 105623326; calcium-independent phospholipase A2: iPLA2-VIA.
  1-Acyl-sn-glycero-3-phosphoethanolamine => sn-Glycero-3-phosphoethanolamine. 1-Acyl-sn-glycero-3-phosphoethanolamine + H2O <=> Fatty acid + sn-Glycero-3-phosphoethanolamine (R03416, EC 3.1.1.5). Catalysed by phospholipase B1, membrane-associated: 105623326; lysophospholipid hydrolase: sws.
  sn-Glycero-3-phosphoethanolamine => Ethanolamine + sn-Glycerol 3-phosphate. sn-Glycero-3-phosphoethanolamine + H2O <=> Ethanolamine + sn-Glycerol 3-phosphate (R01470, EC 3.1.4.2). Catalysed by glycerophosphocholine phosphodiesterase GPCPD1: 105627339.
  1-Acyl-sn-glycero-3-phosphoethanolamine => Phosphatidylethanolamine. Phosphatidylethanolamine + CoA <=> 1-Acyl-sn-glycero-3-phosphoethanolamine + Acyl-CoA (R04480, EC 2.3.1.23). Catalysed by lysophospholipid acyltransferase 5: nes; lysophospholipid acyltransferase 1/2: oys.
  2-Acyl-sn-glycero-3-phosphoethanolamine => sn-Glycero-3-phosphoethanolamine. 2-Acyl-sn-glycero-3-phosphoethanolamine + H2O <=> Fatty acid + sn-Glycero-3-phosphoethanolamine (R03417, EC 3.1.1.5). Catalysed by lysophospholipase II: Apt1; phospholipase B1, membrane-associated: 105623326; lysophospholipid hydrolase: sws.
  CDP-diacylglycerol => Phosphatidylglycerophosphate. CDP-diacylglycerol + sn-Glycerol 3-phosphate <=> CMP + Phosphatidylglycerophosphate (R01801, EC 2.7.8.5). Catalysed by CDP-diacylglycerol---glycerol-3-phosphate 3-phosphatidyltransferase: PGS1 (105621936).
  CDP-diacylglycerol + Phosphatidylglycerol => Cardiolipin. Phosphatidylglycerol + CDP-diacylglycerol <=> Cardiolipin + CMP (R02030, EC 2.7.8.41). Catalysed by cardiolipin synthase (CMP-forming): CLS (105621860).
  Monolysocardiolipin => Cardiolipin. Acyl-CoA + Monolysocardiolipin <=> CoA + Cardiolipin (R09037, EC 2.3.1.-). Catalysed by monolysocardiolipin acyltransferase: Taz (105618548).
  CDP-diacylglycerol => 1-Phosphatidyl-D-myo-inositol. CDP-diacylglycerol + myo-Inositol <=> CMP + 1-Phosphatidyl-D-myo-inositol (R01802, EC 2.7.8.11). Catalysed by CDP-diacylglycerol--inositol 3-phosphatidyltransferase: Pis (105625261).
  1-Acylglycerophosphoinositol => 1-Phosphatidyl-D-myo-inositol. Acyl-CoA + 1-Acylglycerophosphoinositol <=> CoA + 1-Phosphatidyl-D-myo-inositol (R09034, EC 2.3.1.-). Catalysed by lysophospholipid acyltransferase 7: frj (105621547); lysophosphatidic acid acyltransferase / lysophosphatidylinositol acyltransferase: 105625636.
  1-Acyl-sn-glycero-3-phosphoserine => Phosphatidylserine. Acyl-CoA + 1-Acyl-sn-glycero-3-phosphoserine <=> CoA + Phosphatidylserine (R09035, EC 2.3.1.-). Catalysed by lysophospholipid acyltransferase 5: nes; lysophospholipid acyltransferase 1/2: oys.
  1-Acyl-sn-glycero-3-phosphoglycerol => Phosphatidylglycerol. Acyl-CoA + 1-Acyl-sn-glycero-3-phosphoglycerol <=> CoA + Phosphatidylglycerol (R09036, EC 2.3.1.-). Catalysed by lysophosphatidylcholine acyltransferase / lyso-PAF acetyltransferase: LPCAT; lysophosphatidylglycerol acyltransferase 1: 105621551.

[Modules complete in this genome]
  Phosphatidylcholine (PC) biosynthesis, choline => PC (M00090)
  Phosphatidylethanolamine (PE) biosynthesis, ethanolamine => PE (M00092)
